One subsystem of Gut microbiome atlas model msp_0141, a genome-scale metabolic model of Blautia massiliensis (metagenomic species pangenome msp_0141): 18 reactions.
The model file names no subsystems; reactions are grouped by the subsystem or pathway that their identifiers have in BiGG, VMH, KEGG or MetaCyc, so a group may be only a fragment of its pathway.

1. sn-Glycero-3-phosphocholine glycerophosphohydrolase, EC 3.1.4.2, 3.1.4.46
   H2O + Glycerophosphocholine -> Glycerol-3-phosphate + Choline  (cytosol)

2. sn-Glycerol-3-phosphate:(acceptor) 2-oxidoreductase, EC 1.1.99.5
   FAD + Glycerol-3-phosphate <-> Glycerone-phosphate + FADH2  (cytosol)

3. sn-Glycerol-3-phosphate:NAD+ 2-oxidoreductase, EC 1.1.1.8, 1.1.1.94, 1.1.1.261
   NADH + H+ + Glycerone-phosphate -> NAD + Glycerol-3-phosphate  (cytosol)

4. CTP:sn-glycerol-3-phosphate cytidylyltransferase, EC 2.7.7.39
   CTP + Glycerol-3-phosphate <-> PPi + CDPglycerol  (cytosol)

5. CDPdiacylglycerol:sn-glycerol-3-phosphate 3-phosphatidyltransferase, EC 2.7.8.5
   Glycerol-3-phosphate + CDP-diacylglycerol -> CMP + Phosphatidylglycerophosphate  (cytosol)

6. sn-Glycerol-3-phosphate:NADP+ 2-oxidoreductase, EC 1.1.1.261, 1.1.1.94
   NADPH + H+ + Glycerone-phosphate -> NADP + Glycerol-3-phosphate  (cytosol)

7. sn-Glycero-3-phosphoethanolamine glycerophosphohydrolase, EC 3.1.4.2, 3.1.4.46
   H2O + Glycerophosphoethanolamine -> Glycerol-3-phosphate + Aminoethanol  (cytosol)

8. ATP:ethanolamine O-phosphotransferase, EC 2.7.1.82
   ATP + Aminoethanol -> ADP + Phosphoethanolamine  (cytosol)

9. S-Adenosyl-L-methionine:ethanolamine-phosphate N-methyltransferase, EC 2.1.1.103
   S-Adenosyl-L-methionine + Phosphoethanolamine -> S-Adenosyl-homocysteine + H+ + N-Methylethanolamine phosphate  (cytosol)

10. S-Adenosyl-L-methionine:phosphodimethylethanolamine, EC 2.1.1.103
   S-Adenosyl-homocysteine + H+ + Phosphocholine -> S-Adenosyl-L-methionine + Phosphodimethylethanolamine  (cytosol)

11. S-Adenosyl-L-methionine:methylethanolamine phosphate, EC 2.1.1.103
   S-Adenosyl-L-methionine + N-Methylethanolamine phosphate -> S-Adenosyl-homocysteine + H+ + Phosphodimethylethanolamine  (cytosol)

12. S-Adenosyl-L-methionine:phosphatidyl-N-methylethanolamine, EC 2.1.1.71
   S-Adenosyl-homocysteine + H+ + Lecithin -> S-Adenosyl-L-methionine + Phosphatidyl-N-dimethylethanolamine  (cytosol)

13. S-Adenosyl-L-methionine:phosphatidylethanolamine N-methyltransferase, EC 2.1.1.17
   S-Adenosyl-L-methionine + Phosphatidylethanolamine -> S-Adenosyl-homocysteine + H+ + Phosphatidyl-N-methylethanolamine  (cytosol)

14. S-Adenosyl-L-methionine:phosphatidyl-N-methylethanolamine, EC 2.1.1.71
   S-Adenosyl-L-methionine + Phosphatidyl-N-methylethanolamine <-> S-Adenosyl-homocysteine + Phosphatidyl-N-dimethylethanolamine  (cytosol)

15. CTP:choline-phosphate cytidylyltransferase, EC 2.7.7.15
   CTP + Phosphocholine <-> PPi + CDPcholine  (cytosol)

16. CTP:phosphatidate cytidyltransferase, EC 2.7.7.41
   CTP + 1,2-diacyl-sn-glycerol 3-phosphate <-> PPi + CDP-diacylglycerol  (cytosol)

17. Phsophatidyl-L-serine carboxy-lyase, EC 4.1.1.65
   H+ + ps_BS -> CO2 + Phosphatidylethanolamine  (cytosol)

18. cardiolipin synthase, EC 2.7.8.-
   2 Phosphatidylglycerol <-> Glycerol + Cardiolipin  (cytosol)

Subsystem: Glycerophospholipid metabolism